AGORA2 Kocuria rhizophila P7 4: Terpenoid backbone biosynthesis
Organism: Kocuria rhizophila P7 4
21 reactions and 18 genes.
Reactions are grouped by the subsystem they have in other AGORA2 strains.

1. 1-deoxy-D-xylulose 5-phosphate synthase, EC 4.1.3.37
   Glyceraldehyde 3-phosphate + H+ + Pyruvate => CO2 + 1-deoxy-D-xylulose 5-phosphate  (cytoplasm)
   Genes: 1029824.3.1828.peg

2. 1-deoxy-D-xylulose reductoisomerase, reversible, EC 1.1.1.267
   1-deoxy-D-xylulose 5-phosphate + H+ + NADPH <=> 2-C-methyl-D-erythritol 4-phosphate + NADP+  (cytoplasm)
   Genes: GGK_RS0110275 or WP_050899513.1

3. 2-C-methyl-D-erythritol 4-phosphate cytidylyltransferase, EC 2.7.7.60
   2-C-methyl-D-erythritol 4-phosphate + CTP + H+ => 4-(cytidine 5-diphospho)-2-C-methyl-D-erythritol + Diphosphate  (cytoplasm)
   Genes: WP_019310494.1 or GGK_RS0108295

4. 4-(cytidine 5-diphospho)-2-C-methyl-D-erythritol kinase, EC 2.7.1.148
   4-(cytidine 5-diphospho)-2-C-methyl-D-erythritol + ATP => 2-phospho-4-(cytidine 5-diphospho)-2-C-methyl-D-erythritol + ADP + H+  (cytoplasm)
   Genes: GGK_RS0106480

5. 2-C-methyl-D-erythritol 2,4-cyclodiphosphate synthase, EC 4.6.1.12
   2-phospho-4-(cytidine 5-diphospho)-2-C-methyl-D-erythritol => 2-C-methyl-D-erythritol 2,4-cyclodiphosphate + CMP  (cytoplasm)
   Genes: GGK_RS0108290 or WP_050899495.1

6. 2C-methyl-D-erythritol 2,4 cyclodiphosphate dehydratase, EC 1.17.7.1
   2-C-methyl-D-erythritol 2,4-cyclodiphosphate + NADH => 1-hydroxy-2-methyl-2-(E)-butenyl 4-diphosphate + H2O + NAD+  (cytoplasm)
   Genes: GGK_RS0110295

7. 1-hydroxy-2-methyl-2-(E)-butenyl 4-diphosphate reductase (dmpp), EC 1.17.1.2
   1-hydroxy-2-methyl-2-(E)-butenyl 4-diphosphate + H+ + NADH => Dimethylallyl diphosphate + H2O + NAD+  (cytoplasm)
   Genes: GGK_RS0103350 or OG312_RS09470 [WP_019309567.1]

8. 4-hydroxy-3-methylbut-2-enyl diphosphate reductase (NADP), reversible, EC 1.17.1.2
   1-hydroxy-2-methyl-2-(E)-butenyl 4-diphosphate + H+ + NADPH <=> Dimethylallyl diphosphate + H2O + NADP+  (cytoplasm)
   Genes: GGK_RS0103350 or OG312_RS09470 [WP_019309567.1]

9. dimethylallyl-diphosphate:leachianone-G 2-dimethylallyltransferase
   Dimethylallyl diphosphate + Leachianone G <=> Diphosphate + Sophoraflavanone G  (cytoplasm)
   Genes: GGK_RS0110450

10. dimethylallyl-diphosphate:naringenin 8-dimethylallyltransferase
   Dimethylallyl diphosphate + Naringenin <=> Flavaprenin + Diphosphate  (cytoplasm)
   Genes: GGK_RS0111555 or OG312_RS08470 [WP_019311125.1]

11. 1-hydroxy-2-methyl-2-(E)-butenyl 4-diphosphate reductase (ipdp), EC 1.17.1.2
   1-hydroxy-2-methyl-2-(E)-butenyl 4-diphosphate + H+ + NADH => H2O + Isopentenyl diphosphate + NAD+  (cytoplasm)
   Genes: OG312_RS09470 [WP_019309567.1] or GGK_RS0103350

12. geranylgeranyltranstransferase, EC 2.5.1.81
   2-trans,6-trans,10-trans-geranylgeranyl diphosphate(3-) + Isopentenyl diphosphate => all-trans-Pentaprenyl diphosphate + Diphosphate  (cytoplasm)
   Genes: GGK_RS0112040

13. trans-pentaprenyltranstransferase, EC 2.5.1.90
   Isopentenyl diphosphate + all-trans-Pentaprenyl diphosphate => all-trans-Hexaprenyl diphosphate + Diphosphate  (cytoplasm)
   Genes: GGK_RS0112040

14. trans-hexaprenyltranstransferase, EC 2.5.1.30
   all-trans-Hexaprenyl diphosphate + Isopentenyl diphosphate => all-trans-Heptaprenyl diphosphate + Diphosphate  (cytoplasm)
   Genes: GGK_RS0112040

15. all-trans-Heptaprenyltransferase, EC 2.5.1.90
   all-trans-Heptaprenyl diphosphate + Isopentenyl diphosphate => all-trans-Octaprenyl diphosphate + Diphosphate  (cytoplasm)
   Genes: GGK_RS0112040

16. All-trans-Octaprenyltransferase
   Isopentenyl diphosphate + all-trans-Octaprenyl diphosphate => all-trans-Nonaprenyl diphosphate; solanesyl diphosphate + Diphosphate  (cytoplasm)
   Genes: GGK_RS0112040

17. isopentenyl-diphosphateNAD(P)+ oxidoreductase, EC 1.17.1.2
   1-hydroxy-2-methyl-2-(E)-butenyl 4-diphosphate + H+ + NADPH => H2O + Isopentenyl diphosphate + NADP+  (cytoplasm)
   Genes: GGK_RS0103350 or OG312_RS09470 [WP_019309567.1]

18. geranylgeranyltransferase, EC 2.5.1.32
   2 2-trans,6-trans,10-trans-geranylgeranyl diphosphate(3-) <=> Prephytoene diphosphate + Diphosphate  (cytoplasm)
   Genes: OG312_RS04560 [WP_029603702.1] or GGK_RS0112410

19. geranylgeranyltransferase, EC 2.5.1.32
   Prephytoene diphosphate <=> Phytoene + Diphosphate  (cytoplasm)
   Genes: OG312_RS04560 [WP_029603702.1] or GGK_RS0112410

20. geranylgeranyltransferase, EC 2.5.1.32
   Prephytoene diphosphate <=> 15-cis-Phytoene + Diphosphate  (cytoplasm)
   Genes: OG312_RS04560 [WP_029603702.1] or GGK_RS0112410

21. S-prenyl-L-cysteine:oxygen oxidoreductase
   H2O + O2 + Prenyl-L-cysteine => L-cysteine + Hydrogen peroxide + Prenal  (cytoplasm)
   Genes: msrA [WP_035885325.1]